Organism: Sorghum bicolor
Source: MapMan bin assignment (PLAZA 5.0)

Biosynthesis (4):
- LOC110429722 (2-dehydro-3-deoxyphosphooctonate aldolase)
- LOC8063591 (3-deoxy-manno-octulosonate cytidylyltransferase)
- LOC8074658 (probable arabinose 5-phosphate isomerase)
- LOC8077954 (UDP-D-xylose:L-fucose alpha-1,3-D-xylosyltransferase MGP4)

MapMan bin: Cell wall organisation > pectin > rhamnogalacturonan II
Identifier: 21.3.3
Parent bin: Cell wall organisation > pectin
Child terms with annotated genes: Cell wall organisation > pectin > rhamnogalacturonan II > biosynthesis (4)
